# Oxalobacter formigenes SSYG-15

Carbohydrate-active enzymes of this genome, by CAZy family (locus or protein name [GenBank protein]).
Taxonomy ID: 847
Lineage: cellular organisms; Bacteria; Pseudomonadati; Pseudomonadota; Betaproteobacteria; Burkholderiales; Oxalobacteraceae; Oxalobacter
Glycoside Hydrolases (GH) in 17 proteins; GlycosylTransferases (GT) in 21 proteins; Carbohydrate Esterases (CE) in 3 proteins; Carbohydrate-Binding Modules (CBM) in 3 proteins

GH3
  FPZ51_08825 (NagZ) [QDX33655.1]
GH15
  FPZ51_03820 [QDX32775.1]
GH23
  FPZ51_00625 [QDX32205.1]
  FPZ51_10185 [QDX33894.1]
GH23+CBM50
  FPZ51_08410 [QDX33586.1]
GH24
  FPZ51_05280 [QDX34161.1]
  FPZ51_06145 [QDX33192.1]
  FPZ51_03330 [QDX34129.1]
GH77
  FPZ51_00305 (MalQ) [QDX32147.1]
GH102
  FPZ51_10205 [QDX33897.1]
GH103
  FPZ51_10860 (MltB) [QDX34016.1]
GHnc
  FPZ51_06740 (MltG) [QDX33293.1]
  FPZ51_08660 [QDX33629.1]
GT2
  FPZ51_11010 [QDX34041.1]
  FPZ51_07380 [QDX33398.1]
  FPZ51_02695 [QDX32570.1]
  FPZ51_02685 [QDX32568.1]
  FPZ51_07390 [QDX33400.1]
  FPZ51_06455 (PgaC) [QDX34178.1]
GT4
  FPZ51_02690 [QDX32569.1]
GT8
  FPZ51_02705 (fragment) [QDX32572.1]
GT9
  FPZ51_02680 (WaaF) [QDX34123.1]
  FPZ51_00615 (WaaC) [QDX32203.1]
GT19
  FPZ51_02970 (LpxB) (fragment) [QDX32623.1]
GT28
  FPZ51_10515 (MurG) [QDX33951.1]
GT30
  FPZ51_10580 [QDX33963.1]
GT35
  FPZ51_09290 [QDX34226.1]
GT51
  FPZ51_10085 (MtgA) [QDX33876.1]
  FPZ51_01255 [QDX32315.1]
GT84+GH189+GH94
  FPZ51_02845 [QDX32599.1]
GT104
  FPZ51_07520 (EarP) [QDX33424.1]
GT112
  FPZ51_06265 [QDX33213.1]
GT119
  FPZ51_10520 (FtsW) [QDX33952.1]
  FPZ51_08665 (RodA) [QDX33630.1]
CE4
  FPZ51_05380 [QDX33051.1]
CE4+GH153
  FPZ51_06450 (PgaB) [QDX33244.1]
CE11
  FPZ51_10485 [QDX34242.1]
CBM48+GH13
  FPZ51_09310 (GlgX) [QDX33737.1]
CBM50
  FPZ51_02330 [QDX32504.1]